Clusters of the STRING functional association network
Organism: Ovis aries
Each line gives the genes, then the name.

W5NS83_SHEEP, FUCA2, GLA, SGSH, NAGLU, MAN2C1, W5P0C0_SHEEP, HGSNAT, NEU1, HEXB, LOC101112162, B4GALNT1, CTSA, FUCA1, ARSI, SUMF1, ARSH, B3GALT4, STS, SUMF2, W5PKU3_SHEEP, NEU3, W5PNB3_SHEEP, MANBA, MAN2B1, W5PW83_SHEEP, GLB1L3, CTBS, ARSG, GNPTAB, GLB1, GNPTG, IDUA, ARSB, ARSK, CTNS, ARSJ, HEXA, NEU2, OSCP1, GLB1L, ARSA, ST8SIA1, ST3GAL5 -> Glycosphingolipid metabolism, and Other glycan degradation
FUCA2, GLA, SGSH, NAGLU, HGSNAT, NEU1, HEXB, LOC101112162, B4GALNT1, CTSA, FUCA1, ARSI, SUMF1, ARSH, B3GALT4, STS, SUMF2, W5PKU3_SHEEP, NEU3, MANBA, W5PW83_SHEEP, GLB1L3, ARSG, GNPTAB, GLB1, GNPTG, IDUA, ARSB, ARSK, CTNS, ARSJ, HEXA, NEU2, OSCP1, GLB1L, ARSA, ST8SIA1, ST3GAL5 -> Glycosphingolipid metabolism, and Glycoside catabolic process
SGSH, NAGLU, HGSNAT, ARSI, SUMF1, ARSH, STS, SUMF2, W5PKU3_SHEEP, ARSG, GNPTAB, GNPTG, IDUA, ARSB, ARSK, CTNS, ARSJ, OSCP1, ARSA -> The activation of arylsulfatases, and DMAP1-binding Domain
ARSI, SUMF1, ARSH, SUMF2, W5PKU3_SHEEP, ARSG, ARSB, ARSK, ARSJ, ARSA -> The activation of arylsulfatases
SUMF1, SUMF2, ARSG, ARSB, ARSA -> Sulfatase-modifying factor enzyme, and Colon epithelial cell migration
SGSH, NAGLU, HGSNAT, IDUA, CTNS -> Mixed, incl. L-cystine transmembrane transporter activity, and Heparan sulfate proteoglycan catabolic process
FUCA2, GLA, NEU1, HEXB, LOC101112162, B4GALNT1, CTSA, FUCA1, B3GALT4, NEU3, MANBA, W5PW83_SHEEP, GLB1L3, GLB1, HEXA, NEU2, GLB1L, ST8SIA1, ST3GAL5 -> Other glycan degradation, and Beta-galactosidase
GLA, NEU1, HEXB, LOC101112162, B4GALNT1, CTSA, B3GALT4, NEU3, GLB1, HEXA, NEU2, GLB1L, ST8SIA1, ST3GAL5 -> Ganglioside catabolic process, and Glycosphingolipid biosynthesis - ganglio series
LOC101112162, B4GALNT1, B3GALT4, ST8SIA1, ST3GAL5 -> Glycosphingolipid biosynthesis - ganglio series
NEU1, CTSA, NEU3, NEU2, GLB1L -> Sialidase, and Negative regulation of chaperone-mediated autophagy
FUCA2, FUCA1, MANBA, W5PW83_SHEEP, GLB1L3 -> Alpha-L-fucosidase, and Beta-galactosidase
W5NS83_SHEEP, MAN2C1, W5P0C0_SHEEP, W5PNB3_SHEEP, MAN2B1, CTBS -> Glycosyl hydrolase family 38, C-terminal, and Chitinase activity
TMLHE, FAM149A, GM2A, HPGD, LIMA1, FRMPD3 -> Mixed, incl. beta-N-acetylhexosaminidase activity, and Taurine catabolism dioxygenase TauD, TfdA family
TMEM165, DEGS2, SPTLC2, ENPP7, GALC, CERS4, GBA, TMX3, W5P4W1_SHEEP, W5P6K0_SHEEP, ACER1, KDSR, SGPL1, B4GALT6, UGCG, SPHK1, SPTLC1, SGMS2, ASAH1, CERS3, SMPD2, W5PLI4_SHEEP, SPTLC3, SLC35A2, GBA2, SPHK2, ORMDL3, B4GALT5, S1PR4, ACER3, UNC50, ASAH2, SGMS1, ACER2, RIC3, W5Q2R1_SHEEP, DEGS1, CERS5, UGT8, SGPP2, PIGZ, CERS2, SGPP1 -> Sphingolipid metabolism, and Sphingosine N-acyltransferase Lag1/Lac1-like
DEGS2, SPTLC2, ENPP7, GALC, CERS4, GBA, W5P4W1_SHEEP, W5P6K0_SHEEP, ACER1, KDSR, SGPL1, SPHK1, SPTLC1, SGMS2, ASAH1, CERS3, SPTLC3, GBA2, SPHK2, ORMDL3, ACER3, ASAH2, SGMS1, ACER2, W5Q2R1_SHEEP, DEGS1, CERS5, UGT8, SGPP2, CERS2, SGPP1 -> Sphingolipid metabolism
DEGS2, ENPP7, GALC, CERS4, GBA, W5P4W1_SHEEP, ACER1, SPHK1, SGMS2, ASAH1, CERS3, GBA2, ACER3, ASAH2, SGMS1, ACER2, W5Q2R1_SHEEP, CERS5, UGT8, CERS2 -> Sphingolipid metabolism
DEGS2, ENPP7, GALC, GBA, W5P4W1_SHEEP, SGMS2, ASAH1, GBA2, SGMS1, UGT8, CERS2 -> Sphingolipid metabolism
GALC, GBA, ASAH1, GBA2, UGT8 -> Glucosylceramidase activity, and Galactosylceramide metabolic process
DEGS2, ENPP7, W5P4W1_SHEEP, SGMS1, CERS2 -> Sphingomyelin metabolic process, and Sphinganine metabolic process
ACER1, SPHK1, CERS3, ASAH2, ACER2 -> Ceramidase activity, and Sphinganine kinase activity
SPTLC2, KDSR, SPTLC1, SPTLC3, ORMDL3 -> Serine C-palmitoyltransferase complex
TMEM165, B4GALT6, UGCG, SLC35A2, B4GALT5, PIGZ -> Mixed, incl. UDP-galactose:glucosylceramide beta-1,4-galactosyltransferase activity, and Golgi calcium ion transport
ST3GAL3, B4GALT2, GCNT3, CASD1, GALNT2, CREB3L1, ST8SIA5, C1GALT1, B3GALT2, ST3GAL2, GALNT3, GBGT1, ST3GAL1, B3GNT10, ST6GALNAC1, B3GNT6, A4GNT, GCNT1, GALNT8, B4GALT1, C1GALT1C1, B4GALT3, FUT4, SIAE, LCT, GALNT12, ST6GALNAC4, ST6GALNAC6, ST8SIA6, GCNT4, FUT2, FUT1, W5PTD6_SHEEP, ST6GALNAC3, ST3GAL4, MGARP, GGTA2P, SPTSSB, B3GALNT1, LOC101116443, GALNT7, B3GALT5, GCNT2, GALNT6, ST3GAL6, LALBA, B3GNT2, B3GALT1, GALNT14, FUT9, ST6GAL1, B3GNT5, A3GALT2, ST6GAL2 -> Glycosphingolipid biosynthesis - lacto and neolacto series, and Mucin type O-glycan biosynthesis
ST3GAL3, B4GALT2, GCNT3, CASD1, GALNT2, CREB3L1, ST8SIA5, C1GALT1, B3GALT2, ST3GAL2, GALNT3, ST3GAL1, B3GNT10, ST6GALNAC1, B3GNT6, A4GNT, GCNT1, GALNT8, B4GALT1, C1GALT1C1, B4GALT3, FUT4, SIAE, LCT, GALNT12, ST6GALNAC4, ST6GALNAC6, ST8SIA6, GCNT4, FUT2, FUT1, W5PTD6_SHEEP, ST6GALNAC3, ST3GAL4, GGTA2P, SPTSSB, LOC101116443, GALNT7, B3GALT5, GCNT2, GALNT6, ST3GAL6, LALBA, B3GNT2, B3GALT1, FUT9, ST6GAL1, B3GNT5 -> Glycosphingolipid biosynthesis - lacto and neolacto series, and Mucin type O-glycan biosynthesis
ST3GAL3, B4GALT2, GCNT3, GALNT2, CREB3L1, C1GALT1, B3GALT2, ST3GAL2, GALNT3, ST3GAL1, B3GNT10, ST6GALNAC1, B3GNT6, A4GNT, GCNT1, GALNT8, B4GALT1, C1GALT1C1, B4GALT3, FUT4, LCT, GALNT12, GCNT4, FUT2, FUT1, W5PTD6_SHEEP, ST3GAL4, GGTA2P, LOC101116443, GALNT7, B3GALT5, GCNT2, GALNT6, ST3GAL6, LALBA, B3GNT2, B3GALT1, FUT9, ST6GAL1, B3GNT5 -> Glycosphingolipid biosynthesis - lacto and neolacto series, and Mucin type O-glycan biosynthesis
ST3GAL3, B4GALT2, B3GALT2, B3GNT10, B4GALT1, B4GALT3, LCT, FUT1, ST3GAL4, GGTA2P, B3GALT5, GCNT2, ST3GAL6, LALBA, B3GNT2, B3GALT1, FUT9, B3GNT5 -> Glycosphingolipid biosynthesis - lacto and neolacto series
ST3GAL3, B4GALT2, B3GALT2, B3GNT10, B4GALT1, B4GALT3, LCT, ST3GAL4, GGTA2P, B3GALT5, LALBA, B3GALT1, B3GNT5 -> Glycosphingolipid biosynthesis - lacto and neolacto series
ST3GAL3, B4GALT3, GGTA2P, B3GALT5, B3GALT1 -> Glycosphingolipid biosynthesis - lacto and neolacto series
FUT1, GCNT2, ST3GAL6, B3GNT2, FUT9 -> Glycosphingolipid biosynthesis - lacto and neolacto series
GCNT3, GALNT2, C1GALT1, ST3GAL2, GALNT3, ST3GAL1, ST6GALNAC1, B3GNT6, A4GNT, GCNT1, GALNT8, C1GALT1C1, FUT4, GALNT12, GCNT4, FUT2, LOC101116443, GALNT7 -> Mucin type O-glycan biosynthesis
GCNT3, GALNT2, C1GALT1, ST3GAL2, ST3GAL1, ST6GALNAC1, B3GNT6, GCNT1, C1GALT1C1, GCNT4, LOC101116443 -> Mucin type O-glycan biosynthesis
C1GALT1, ST3GAL1, ST6GALNAC1, GCNT1, C1GALT1C1 -> O-glycan processing, core 1, and Immunological memory process
CASD1, ST8SIA5, SIAE, ST6GALNAC4, ST6GALNAC6, ST6GALNAC3 -> alpha-N-acetylgalactosaminide alpha-2,6-sialyltransferase activity, and Acetylesterase activity
W5NPG3_SHEEP, HNRNPD, HNRNPK, U2AF2, W5NSQ8_SHEEP, W5NWB0_SHEEP, SRSF10, SRSF4, SRSF6, HNRNPH1, HNRNPM, HNRNPF, W5P2S3_SHEEP, HNRNPU, U2AF1L4, LOC101109899, W5P686_SHEEP, HNRNPL, HNRNPAB, W5P9L9_SHEEP, W5PAL9_SHEEP, HNRNPR, W5PEQ9_SHEEP, SRSF7, HNRNPLL, HNRNPK-2, PTBP1, HNRNPH2, W5PM47_SHEEP, RBMX, U2AF1, W5PPC2_SHEEP, SRSF11, SRSF9, SRPK1, ZRSR2, TRA2A, SYNCRIP, SRSF3, W5PYF6_SHEEP, ENSOARP00000015525, HNRNPK-3, HNRNPA1, PCBP2, W5Q5A0_SHEEP, W5Q7C1_SHEEP, HNRNPA3, SRSF6-2, LOC105605421, W5QBE3_SHEEP, ENSOARP00000020040, RBM41, RBM23, PCBP1, YBX1, TRA2B -> Negative regulation of mRNA splicing, via spliceosome, and RNA recognition motif
GBGT1, MGARP, B3GALNT1, GALNT14, A3GALT2, ST6GAL2 -> Mixed, incl. Glycosyltransferase family 6, and Beta-galactoside alpha-2,6-sialyltransferase activity
MGAT2, MAN1B1, MGAT4B, MAN1C1, MGAT5B, MAN1A1, MGAT5, MGAT4D, MAN2A2, MGAT4A, MGAT1, MAN2A1, FUT8 -> N-glycan processing, and Glycosyltransferase family 18
MGAT2, MAN1B1, MAN1C1, MAN1A1, MAN2A2, MGAT1, MAN2A1, FUT8 -> N-glycan processing, and Glycosyl transferase, family 13
HNRNPD, HNRNPK, U2AF2, W5NSQ8_SHEEP, W5NWB0_SHEEP, SRSF10, SRSF4, SRSF6, HNRNPH1, HNRNPM, HNRNPF, W5P2S3_SHEEP, HNRNPU, U2AF1L4, LOC101109899, W5P686_SHEEP, HNRNPL, HNRNPAB, W5P9L9_SHEEP, W5PAL9_SHEEP, HNRNPR, W5PEQ9_SHEEP, SRSF7, HNRNPK-2, PTBP1, HNRNPH2, RBMX, U2AF1, W5PPC2_SHEEP, SRSF11, SRSF9, SRPK1, ZRSR2, TRA2A, SYNCRIP, SRSF3, W5PYF6_SHEEP, ENSOARP00000015525, HNRNPK-3, HNRNPA1, PCBP2, W5Q7C1_SHEEP, HNRNPA3, SRSF6-2, LOC105605421, W5QBE3_SHEEP, ENSOARP00000020040, RBM23, PCBP1, YBX1, TRA2B -> Negative regulation of mRNA splicing, via spliceosome, and RNA recognition motif
MGAT4B, MGAT5B, MGAT5, MGAT4D, MGAT4A -> Glycosyltransferase family 18, and alpha-1,3-mannosylglycoprotein 4-beta-N-acetylglucosaminyltransferase activity
HNRNPD, HNRNPK, W5NSQ8_SHEEP, HNRNPM, HNRNPF, W5P2S3_SHEEP, HNRNPU, LOC101109899, W5P686_SHEEP, HNRNPL, HNRNPAB, W5P9L9_SHEEP, HNRNPR, HNRNPK-2, PTBP1, HNRNPH2, RBMX, W5PPC2_SHEEP, TRA2A, SYNCRIP, W5PYF6_SHEEP, ENSOARP00000015525, HNRNPK-3, HNRNPA1, PCBP2, HNRNPA3, PCBP1, YBX1 -> Mixed, incl. Positive regulation of low-density lipoprotein receptor activity, and CRD-mediated mRNA stabilization
